Pyrimidine degradation in Oceanicoccus sagamiensis NBRC 107125

Genome GCF_002117105.1 (Gammaproteobacteria); 6 of 7 orthologous groups present.

- SsuD, Pyrimidine monooxygenase RutA (COG2141; EC 1.14.99.46): BST96_RS02845 (WP_157117827.1, 388 aa), BST96_RS03605 (WP_240554886.1, 348 aa), BST96_RS04820 (WP_085757610.1, 291 aa), BST96_RS08240 (WP_085758244.1, 305 aa), BST96_RS09060 (WP_085758397.1, 338 aa), BST96_RS14405 (WP_157117965.1, 335 aa), BST96_RS16035 (WP_085759669.1, 332 aa), BST96_RS16835 (WP_085759815.1, 328 aa)
- PncA, Ureidoacrylate amidohydrolase (COG1335; EC 3.5.1.110): BST96_RS04565 (WP_085757564.1, 197 aa), BST96_RS08970 (WP_085758380.1, 224 aa)
- RidA, Enamine deaminase RidA (COG0251; EC 3.5.99.10): BST96_RS08525 (WP_085758295.1, 127 aa)
- NfnB, Malonic semialdehyde reductase (COG0778; EC 1.1.1.298): BST96_RS11595 (WP_085758864.1, 185 aa), BST96_RS12055 (WP_085758952.1, 223 aa), BST96_RS16780 (WP_085759804.1, 218 aa), BST96_RS18975 (WP_085760198.1, 229 aa), BST96_RS19365 (WP_085760268.1, 194 aa)
- YdfG, 3-hydroxy acid dehydrogenase (COG4221; 1.1.1.298;EC 1.1.1.381): BST96_RS02785 (WP_085757224.1, 225 aa), BST96_RS14505 (WP_169714009.1, 270 aa), BST96_RS16800 (WP_085759808.1, 234 aa)
- RutF, NADH-flavin reductase (COG1853; EC 1.5.1.42): BST96_RS01845 (WP_085757050.1, 159 aa), BST96_RS04325 (WP_085757517.1, 272 aa), BST96_RS04505 (WP_085757553.1, 298 aa), BST96_RS06165 (WP_085757852.1, 203 aa), BST96_RS19580 (WP_085760307.1, 158 aa)
Not found in this genome: UraA (COG2233)
